MapMan bin: Cellular respiration > oxidative phosphorylation > cytochrome c reductase complex > Rieske iron-sulphur component UCR1
Species: Brassica oleracea
Database: MapMan bin assignment (PLAZA 5.0)
Identifier: 2.4.3.4
Parent bin: Cellular respiration > oxidative phosphorylation > cytochrome c reductase complex

Genes assigned to this bin (4):
BolC9t59207H, BolC2t06556H, BolC3t13200H, BolC2t06555H
